CTP biosynthesis via salvage pathway in Phalacrocorax carbo

Class: Pyrimidine metabolism. Proteins placed by automatic annotation (unreviewed entries).

Sub-pathway: CTP from cytidine
Step 1 of 3: uridine/cytidine kinase (EC 2.7.1.48). Genes: N336_03292 (A0A093QQE3)
  cytidine + ATP = CMP + ADP + H(+) [RHEA:24674]
  uridine + ATP = UMP + ADP + H(+) [RHEA:16825]
